A KEGG organism pathway
Organism: Aphis gossypii (cotton aphid) (Eukaryotes > Animals > Insects > other Insecta)
The steps and any description are KEGG's general ones. This genome's genes are matched to them by orthology.

Interactions and regulation (reference wiring, genes placed by orthology):
  Key: -> activation, -| inhibition, => induced expression, =| repressed expression, --- binding, -+- dissociation, ..> indirect effect, -/- lost interaction, ... state change.
  114132652 [AMFR] -> the complex of RpL40 group (RpL40, 114128561 [RP-S27Ae], 126548878 [RP-S27Ae], 114120861 [UBB_C], 114124974 [UBB_C]) + Marf group (Marf, Miro, 114127351 [MFN2], 114129557 [FKBP8], 114126680 [TOM70]) (ubiquitination)
  Smurf -> the complex of RpL40 group + Marf group (ubiquitination)
  114124421 [MARCH5] -> the complex of RpL40 group + Marf group (ubiquitination)
  the complex of Pink1 + 114125956 [TOM40]/114127980 [TOM40] + 114126680 [TOM70] + 114121489 [TOM20]/126550493 [TOM20] -> sina/114129719 [SIAH1]/114131659 [SIAH1]; ari-1; Atg6
  the complex of Pink1 + 114125956 [TOM40]/114127980 [TOM40] + 114126680 [TOM70] + 114121489 [TOM20]/126550493 [TOM20] -> park (phosphorylation)
  ari-1 -> the complex of RpL40 group + Marf group (ubiquitination)
  sina/114129719 [SIAH1]/114131659 [SIAH1] -> the complex of RpL40 group + Marf group (ubiquitination)
  park -> the complex of RpL40 group + Marf group (ubiquitination)
  park -| Marf/114127351 [MFN2]
  Marf/114127351 [MFN2] --- 114125440 [OPA1]/114128116 [OPA1]
  Usp30 -| Marf group
  CkIIalpha/CkIIbeta/114127795 [CSNK2B] -| 114124161 [FUNDC1] (phosphorylation)
  114124161 [FUNDC1] --- 114133115 [GABARAP]
  Src64B -| 114124161 [FUNDC1] (phosphorylation)
  114123148 [PGAM5]/114130307 [PGAM5] -| 114124161 [FUNDC1] (dephosphorylation)
  BNIP3 --- 114133115 [GABARAP]
  Ras85D/Ras64B/114120874 [MRAS] -> 114121136 [HIF1A] (indirect effect)
  114121136 [HIF1A] => BNIP3
  eIF2alpha -> crc
  crc => park
  bsk -> Jra (phosphorylation)
  114129557 [FKBP8] --- 114133115 [GABARAP]
  114119488 [SAM50]/114132787 [SAM50] --- 114133115 [GABARAP]
  Phb2 --- 114133115 [GABARAP]
  114119710 [MTX]/114130626 [MTX] --- 114133115 [GABARAP]
  Rabex-5 -> Rab5
  the complex of Mon1 + Ccz1 -> 114122618 [RAB7A]/114122637 [RAB7A]
  Fis1 -> 114125764 [TBC1D15]
  114125764 [TBC1D15] -> 114122618 [RAB7A]/114122637 [RAB7A]

Genes:
  Pink1 (114120860): serine/threonine-protein kinase Pink1, mitochondrial isoform X1 [K05688; EC 2.7.11.1]
  114125956: uncharacterized protein LOC114125956 [K11518]
  114127980: mitochondrial import receptor subunit TOM40 homolog 2-like [K11518]
  114121489: uncharacterized protein LOC114121489 [K17770]
  126550493: mitochondrial import receptor subunit TOM20 homolog [K17770]
  114126680: mitochondrial import receptor subunit TOM70-like [K17768]
  park (114128629): E3 ubiquitin-protein ligase parkin isoform X1 [K04556; EC 2.3.2.31]
  114124421: E3 ubiquitin-protein ligase MARCHF5-like isoform X1 [K10660; EC 2.3.2.27]
  Smurf (114130533): E3 ubiquitin-protein ligase SMURF2 [K04678; EC 2.3.2.26]
  114132652: E3 ubiquitin-protein ligase AMFR-like [K10636; EC 2.3.2.36]
  114129719: E3 ubiquitin-protein ligase sina-like [K04506; EC 2.3.2.27]
  sina (114129804): E3 ubiquitin-protein ligase Siah1 [K04506; EC 2.3.2.27]
  114131659: uncharacterized protein LOC114131659 isoform X1 [K04506; EC 2.3.2.27]
  ari-1 (114125431): E3 ubiquitin-protein ligase ariadne-1 isoform X1 [K11968; EC 2.3.2.31]
  Marf (114127046): transmembrane GTPase Marf isoform X1 [K06030; EC 3.6.5.-]
  114127351: LOW QUALITY PROTEIN: transmembrane GTPase Marf-like [K06030; EC 3.6.5.-]
  Miro (114129170): mitochondrial Rho GTPase [K07870; EC 3.6.5.-]
  RpL40 (114129003): ubiquitin-60S ribosomal protein L40 [K02927]
  114128561: uncharacterized protein LOC114128561 [K02977]
  126548878: uncharacterized protein LOC126548878 [K02977]
  114120861: polyubiquitin-C [K08770]
  114124974: polyubiquitin-I [K08770]
  IKKepsilon (114121351): serine/threonine-protein kinase TBK1 [K05410; EC 2.7.11.10]
  114133115: gamma-aminobutyric acid receptor-associated protein [K08341]
  Atg6 (114129018): beclin-1-like protein [K08334]
  Usp30 (114123803): ubiquitin carboxyl-terminal hydrolase 30 homolog isoform X1 [K11851; EC 3.4.19.12]
  114123148: serine/threonine-protein phosphatase PGAM5, mitochondrial-like [K15637; EC 3.1.3.16]
  114130307: serine/threonine-protein phosphatase PGAM5, mitochondrial-like [K15637; EC 3.1.3.16]
  CkIIalpha (114132350): casein kinase II subunit alpha isoform X1 [K03097; EC 2.7.11.1]
  CkIIbeta (114122783): casein kinase II subunit beta [K03115]
  114127795: casein kinase II subunit beta-like [K03115]
  Src64B (114131361): tyrosine-protein kinase Src64B [K05704; EC 2.7.10.2]
  114124161: FUN14 domain-containing protein 1-like isoform X1 [K17986]
  BNIP3 (114123422): BCL2/adenovirus E1B 19 kDa protein-interacting protein 3 [K15464]
  114129557: peptidyl-prolyl cis-trans isomerase FKBP8 [K09574; EC 5.2.1.8]
  114119488: sorting and assembly machinery component 50 homolog B-like [K07277]
  114132787: sorting and assembly machinery component 50 homolog [K07277]
  Phb2 (114129387): prohibitin-2 [K17081]
  114119710: metaxin-1 [K17776]
  114130626: metaxin-2 [K17776]
  eIF2alpha (114130804): eukaryotic translation initiation factor 2 subunit 1 [K03237]
  crc (114122290): activating transcription factor of chaperone [K04374]
  bsk (114128352): stress-activated protein kinase JNK isoform X2 [K04440; EC 2.7.11.24]
  Jra (114122336): transcription factor Jun [K04448]
  Ras85D (114121282): GTPase HRas [K07827]
  114120874: ras-related protein M-Ras-like [K07831]
  Ras64B (114119512): ras-like protein 2 [K07830]
  114121136: hypoxia-inducible factor 1-alpha-like [K08268]
  114120933: cellular tumor antigen p53-like isoform X1 [K04451]
  foxo (114129032): forkhead box protein O [K09408]
  Rabex-5 (114120409): rab5 GDP/GTP exchange factor [K20131]
  Rab5 (114128959): ras-related protein Rab-5C [K07888]
  Mon1 (114121863): protein SAND [K20195]
  Ccz1 (114120794): vacuolar fusion protein CCZ1 homolog [K27045]
  114122618: ras-related protein Rab-7a-like [K07897; EC 3.6.5.2]
  114122637: uncharacterized protein LOC114122637 [K07897; EC 3.6.5.2]
  114125764: TBC1 domain family member 15-like isoform X1 [K20168]
  Fis1 (114121414): mitochondrial fission 1 protein [K17969]
  Atg9 (114128213): autophagy-related protein 9A [K17907]
  114125440: dynamin-like 120 kDa protein, mitochondrial isoform X1 [K17079; EC 3.6.5.5]
  114128116: dynamin-like 120 kDa protein, mitochondrial isoform X1 [K17079; EC 3.6.5.5]

This pathway is Mitophagy - animal - Aphis gossypii (cotton aphid).
KEGG pathway ags04137
Class: Cellular Processes > Transport and catabolism
